Organism: Oryza nivara
Source: PlantRegMap (part 6 of 7)
Method: promoter scan with the factor's binding motif, no further support

Genes with the motif in their promoter, continued:
ONIVA08G08020, ONIVA08G08060, ONIVA08G08160, ONIVA08G08170, ONIVA08G08180, ONIVA08G08250, ONIVA08G08260, ONIVA08G08310, ONIVA08G08340, ONIVA08G08380, ONIVA08G08390, ONIVA08G08420, ONIVA08G08460, ONIVA08G08490, ONIVA08G08560, ONIVA08G08570, ONIVA08G08580, ONIVA08G08610, ONIVA08G08630, ONIVA08G08650, ONIVA08G08670, ONIVA08G08680, ONIVA08G08690, ONIVA08G08720, ONIVA08G08760,
ONIVA08G08790, ONIVA08G08800, ONIVA08G08820, ONIVA08G08840, ONIVA08G08890, ONIVA08G08900, ONIVA08G08910, ONIVA08G08990, ONIVA08G09010, ONIVA08G09030, ONIVA08G09060, ONIVA08G09100, ONIVA08G09120, ONIVA08G09140, ONIVA08G09160, ONIVA08G09180, ONIVA08G09210, ONIVA08G09220, ONIVA08G09250, ONIVA08G09260, ONIVA08G09270, ONIVA08G09290, ONIVA08G09310, ONIVA08G09320, ONIVA08G09340,
ONIVA08G09350, ONIVA08G09380, ONIVA08G09390, ONIVA08G09420, ONIVA08G09430, ONIVA08G09490, ONIVA08G09500, ONIVA08G09530, ONIVA08G09540, ONIVA08G09640, ONIVA08G09650, ONIVA08G09680, ONIVA08G09690, ONIVA08G09700, ONIVA08G09710, ONIVA08G09720, ONIVA08G09740, ONIVA08G09840, ONIVA08G09850, ONIVA08G09860, ONIVA08G09950, ONIVA08G09990, ONIVA08G10000, ONIVA08G10010, ONIVA08G10040,
ONIVA08G10050, ONIVA08G10080, ONIVA08G10200, ONIVA08G10240, ONIVA08G10250, ONIVA08G10260, ONIVA08G10280, ONIVA08G10290, ONIVA08G10320, ONIVA08G10340, ONIVA08G10390, ONIVA08G10430, ONIVA08G10440, ONIVA08G10480, ONIVA08G10500, ONIVA08G10510, ONIVA08G10540, ONIVA08G10570, ONIVA08G10580, ONIVA08G10590, ONIVA08G10600, ONIVA08G10650, ONIVA08G10660, ONIVA08G10690, ONIVA08G10720,
ONIVA08G10740, ONIVA08G10770, ONIVA08G10800, ONIVA08G10810, ONIVA08G10850, ONIVA08G10890, ONIVA08G10900, ONIVA08G10930, ONIVA08G10940, ONIVA08G10950, ONIVA08G10990, ONIVA08G11000, ONIVA08G11010, ONIVA08G11020, ONIVA08G11030, ONIVA08G11040, ONIVA08G11060, ONIVA08G11080, ONIVA08G11090, ONIVA08G11100, ONIVA08G11120, ONIVA08G11130, ONIVA08G11140, ONIVA08G11180, ONIVA08G11250,
ONIVA08G11280, ONIVA08G11340, ONIVA08G11360, ONIVA08G11390, ONIVA08G11430, ONIVA08G11480, ONIVA08G11530, ONIVA08G11560, ONIVA08G11600, ONIVA08G11660, ONIVA08G11670, ONIVA08G11690, ONIVA08G11700, ONIVA08G11770, ONIVA08G11780, ONIVA08G11900, ONIVA08G11910, ONIVA08G11930, ONIVA08G11950, ONIVA08G11970, ONIVA08G11980, ONIVA08G11990, ONIVA08G12010, ONIVA08G12020, ONIVA08G12030,
ONIVA08G12070, ONIVA08G12080, ONIVA08G12110, ONIVA08G12130, ONIVA08G12150, ONIVA08G12180, ONIVA08G12190, ONIVA08G12260, ONIVA08G12330, ONIVA08G12460, ONIVA08G12490, ONIVA08G12500, ONIVA08G12510, ONIVA08G12570, ONIVA08G12590, ONIVA08G12610, ONIVA08G12620, ONIVA08G12650, ONIVA08G12660, ONIVA08G12670, ONIVA08G12730, ONIVA08G12800, ONIVA08G12830, ONIVA08G12840, ONIVA08G12870,
ONIVA08G12890, ONIVA08G12930, ONIVA08G12960, ONIVA08G12980, ONIVA08G13000, ONIVA08G13040, ONIVA08G13050, ONIVA08G13080, ONIVA08G13120, ONIVA08G13190, ONIVA08G13220, ONIVA08G13250, ONIVA08G13260, ONIVA08G13270, ONIVA08G13380, ONIVA08G13390, ONIVA08G13420, ONIVA08G13450, ONIVA08G13460, ONIVA08G13480, ONIVA08G13510, ONIVA08G13540, ONIVA08G13560, ONIVA08G13610, ONIVA08G13630,
ONIVA08G13700, ONIVA08G13730, ONIVA08G13770, ONIVA08G13820, ONIVA08G13890, ONIVA08G13910, ONIVA08G13940, ONIVA08G13950, ONIVA08G14030, ONIVA08G14110, ONIVA08G14170, ONIVA08G14190, ONIVA08G14200, ONIVA08G14210, ONIVA08G14260, ONIVA08G14290, ONIVA08G14300, ONIVA08G14320, ONIVA08G14360, ONIVA08G14380, ONIVA08G14400, ONIVA08G14500, ONIVA08G14520, ONIVA08G14530, ONIVA08G14540,
ONIVA08G14550, ONIVA08G14560, ONIVA08G14660, ONIVA08G14690, ONIVA08G14720, ONIVA08G14730, ONIVA08G14760, ONIVA08G14780, ONIVA08G14810, ONIVA08G14880, ONIVA08G14890, ONIVA08G14900, ONIVA08G14920, ONIVA08G14940, ONIVA08G14960, ONIVA08G15050, ONIVA08G15060, ONIVA08G15070, ONIVA08G15080, ONIVA08G15120, ONIVA08G15140, ONIVA08G15150, ONIVA08G15170, ONIVA08G15230, ONIVA08G15260,
ONIVA08G15280, ONIVA08G15360, ONIVA08G15380, ONIVA08G15420, ONIVA08G15500, ONIVA08G15510, ONIVA08G15520, ONIVA08G15530, ONIVA08G15540, ONIVA08G15570, ONIVA08G15610, ONIVA08G15630, ONIVA08G15640, ONIVA08G15650, ONIVA08G15660, ONIVA08G15860, ONIVA08G15880, ONIVA08G15890, ONIVA08G15900, ONIVA08G15920, ONIVA08G15930, ONIVA08G15940, ONIVA08G15970, ONIVA08G15980, ONIVA08G15990,
ONIVA08G16000, ONIVA08G16020, ONIVA08G16030, ONIVA08G16060, ONIVA08G16070, ONIVA08G16080, ONIVA08G16100, ONIVA08G16110, ONIVA08G16120, ONIVA08G16130, ONIVA08G16160, ONIVA08G16180, ONIVA08G16200, ONIVA08G16210, ONIVA08G16220, ONIVA08G16230, ONIVA08G16240, ONIVA08G16290, ONIVA08G16360, ONIVA08G16370, ONIVA08G16380, ONIVA08G16400, ONIVA08G16410, ONIVA08G16430, ONIVA08G16450,
ONIVA08G16470, ONIVA08G16490, ONIVA08G16520, ONIVA08G16530, ONIVA08G16540, ONIVA08G16550, ONIVA08G16580, ONIVA08G16630, ONIVA08G16660, ONIVA08G16670, ONIVA08G16690, ONIVA08G16730, ONIVA08G16750, ONIVA08G16800, ONIVA08G16840, ONIVA08G16860, ONIVA08G16880, ONIVA08G16890, ONIVA08G16900, ONIVA08G16950, ONIVA08G16970, ONIVA08G16980, ONIVA08G16990, ONIVA08G17000, ONIVA08G17070,
ONIVA08G17090, ONIVA08G17100, ONIVA08G17110, ONIVA08G17130, ONIVA08G17160, ONIVA08G17190, ONIVA08G17220, ONIVA08G17250, ONIVA08G17280, ONIVA08G17290, ONIVA08G17300, ONIVA08G17330, ONIVA08G17340, ONIVA08G17350, ONIVA08G17360, ONIVA08G17370, ONIVA08G17390, ONIVA08G17400, ONIVA08G17440, ONIVA08G17450, ONIVA08G17460, ONIVA08G17470, ONIVA08G17480, ONIVA08G17500, ONIVA08G17540,
ONIVA08G17570, ONIVA08G17590, ONIVA08G17600, ONIVA08G17620, ONIVA08G17670, ONIVA08G17710, ONIVA08G17720, ONIVA08G17740, ONIVA08G17750, ONIVA08G17770, ONIVA08G17800, ONIVA08G17830, ONIVA08G17920, ONIVA08G17930, ONIVA08G17950, ONIVA08G17980, ONIVA08G18010, ONIVA08G18030, ONIVA08G18060, ONIVA08G18080, ONIVA08G18090, ONIVA08G18110, ONIVA08G18150, ONIVA08G18160, ONIVA08G18190,
ONIVA08G18210, ONIVA08G18220, ONIVA08G18260, ONIVA08G18310, ONIVA08G18320, ONIVA08G18360, ONIVA08G18390, ONIVA08G18410, ONIVA08G18430, ONIVA08G18460, ONIVA08G18500, ONIVA08G18520, ONIVA08G18540, ONIVA08G18570, ONIVA08G18580, ONIVA08G18600, ONIVA08G18650, ONIVA08G18700, ONIVA08G18750, ONIVA08G18850, ONIVA08G18920, ONIVA08G18930, ONIVA08G18960, ONIVA08G18970, ONIVA08G18980,
ONIVA08G19010, ONIVA08G19030, ONIVA08G19040, ONIVA08G19050, ONIVA08G19070, ONIVA08G19080, ONIVA08G19270, ONIVA08G19290, ONIVA08G19300, ONIVA08G19360, ONIVA08G19370, ONIVA08G19380, ONIVA08G19390, ONIVA08G19460, ONIVA08G19480, ONIVA08G19550, ONIVA08G19560, ONIVA08G19570, ONIVA08G19580, ONIVA08G19590, ONIVA08G19610, ONIVA08G19630, ONIVA08G19650, ONIVA08G19670, ONIVA08G19740,
ONIVA08G19760, ONIVA08G19770, ONIVA08G19780, ONIVA08G19800, ONIVA08G19810, ONIVA08G19820, ONIVA08G19830, ONIVA08G19840, ONIVA08G19870, ONIVA08G19880, ONIVA08G19930, ONIVA08G19940, ONIVA08G19970, ONIVA08G19980, ONIVA08G20000, ONIVA08G20010, ONIVA08G20020, ONIVA08G20030, ONIVA08G20040, ONIVA08G20050, ONIVA08G20060, ONIVA08G20090, ONIVA08G20150, ONIVA08G20180, ONIVA08G20200,
ONIVA08G20210, ONIVA08G20220, ONIVA08G20230, ONIVA08G20240, ONIVA08G20270, ONIVA08G20300, ONIVA08G20350, ONIVA08G20370, ONIVA08G20430, ONIVA08G20440, ONIVA08G20450, ONIVA08G20460, ONIVA08G20470, ONIVA08G20510, ONIVA08G20530, ONIVA08G20570, ONIVA08G20580, ONIVA08G20620, ONIVA08G20650, ONIVA08G20670, ONIVA08G20690, ONIVA08G20700, ONIVA08G20760, ONIVA08G20770, ONIVA08G20810,
ONIVA08G20840, ONIVA08G20850, ONIVA08G20860, ONIVA08G20880, ONIVA08G20920, ONIVA08G20980, ONIVA08G21000, ONIVA08G21030, ONIVA08G21040, ONIVA08G21070, ONIVA08G21120, ONIVA08G21150, ONIVA08G21160, ONIVA08G21170, ONIVA08G21200, ONIVA08G21210, ONIVA08G21220, ONIVA08G21280, ONIVA08G21290, ONIVA08G21330, ONIVA08G21350, ONIVA08G21470, ONIVA08G21480, ONIVA08G21500, ONIVA08G21520,
ONIVA08G21530, ONIVA08G21560, ONIVA08G21580, ONIVA08G21600, ONIVA08G21610, ONIVA08G21630, ONIVA08G21650, ONIVA08G21670, ONIVA08G21680, ONIVA08G21690, ONIVA08G21700, ONIVA08G21710, ONIVA08G21770, ONIVA08G21850, ONIVA08G21950, ONIVA08G21990, ONIVA08G22000, ONIVA08G22030, ONIVA08G22040, ONIVA08G22140, ONIVA08G22160, ONIVA08G22210, ONIVA08G22220, ONIVA08G22230, ONIVA08G22240,
ONIVA08G22260, ONIVA08G22280, ONIVA08G22290, ONIVA08G22340, ONIVA08G22370, ONIVA08G22380, ONIVA08G22390, ONIVA08G22420, ONIVA08G22500, ONIVA08G22510, ONIVA08G22610, ONIVA08G22640, ONIVA08G22660, ONIVA08G22670, ONIVA08G22700, ONIVA08G22710, ONIVA08G22750, ONIVA08G22780, ONIVA08G22790, ONIVA08G22820, ONIVA08G22870, ONIVA08G22910, ONIVA08G22920, ONIVA08G22940, ONIVA08G22990,
ONIVA08G23000, ONIVA08G23010, ONIVA08G23030, ONIVA08G23050, ONIVA08G23100, ONIVA08G23110, ONIVA08G23130, ONIVA08G23150, ONIVA08G23160, ONIVA08G23190, ONIVA08G23200, ONIVA08G23210, ONIVA08G23250, ONIVA08G23260, ONIVA08G23320, ONIVA08G23360, ONIVA08G23390, ONIVA08G23400, ONIVA08G23420, ONIVA08G23430, ONIVA08G23440, ONIVA08G23450, ONIVA08G23490, ONIVA08G23510, ONIVA08G23520,
ONIVA08G23550, ONIVA08G23620, ONIVA08G23650, ONIVA08G23660, ONIVA08G23690, ONIVA08G23700, ONIVA08G23730, ONIVA08G23740, ONIVA08G23750, ONIVA08G23760, ONIVA08G23770, ONIVA08G23840, ONIVA08G23860, ONIVA08G23940, ONIVA08G23960, ONIVA08G24010, ONIVA08G24040, ONIVA08G24060, ONIVA08G24070, ONIVA08G24090, ONIVA08G24120, ONIVA08G24150, ONIVA08G24160, ONIVA08G24170, ONIVA08G24180,
ONIVA08G24190, ONIVA08G24230, ONIVA08G24240, ONIVA08G24250, ONIVA08G24270, ONIVA08G24280, ONIVA08G24320, ONIVA08G24330, ONIVA08G24340, ONIVA08G24390, ONIVA08G24420, ONIVA08G24430, ONIVA08G24450, ONIVA08G24460, ONIVA08G24490, ONIVA08G24540, ONIVA08G24550, ONIVA08G24580, ONIVA08G24590, ONIVA08G24600, ONIVA08G24610, ONIVA08G24630, ONIVA08G24640, ONIVA08G24650, ONIVA08G24680,
ONIVA08G24720, ONIVA08G24730, ONIVA08G24740, ONIVA08G24770, ONIVA08G24810, ONIVA08G24820, ONIVA08G24830, ONIVA08G24870, ONIVA08G24890, ONIVA08G24920, ONIVA08G24950, ONIVA08G24960, ONIVA08G24970, ONIVA08G24980, ONIVA08G25060, ONIVA08G25090, ONIVA08G25150, ONIVA08G25180, ONIVA08G25190, ONIVA08G25220, ONIVA08G25230, ONIVA08G25310, ONIVA08G25360, ONIVA08G25410, ONIVA08G25440,
ONIVA08G25450, ONIVA08G25460, ONIVA08G25480, ONIVA08G25490, ONIVA08G25510, ONIVA08G25520, ONIVA08G25560, ONIVA08G25580, ONIVA08G25620, ONIVA08G25660, ONIVA08G25680, ONIVA08G25710, ONIVA08G25740, ONIVA08G25790, ONIVA08G25810, ONIVA08G25870, ONIVA08G25880, ONIVA08G25910, ONIVA08G25920, ONIVA08G25930, ONIVA08G25940, ONIVA08G25950, ONIVA08G25960, ONIVA08G25980, ONIVA08G26000,
ONIVA08G26030, ONIVA08G26090, ONIVA08G26160, ONIVA08G26170, ONIVA08G26180, ONIVA08G26200, ONIVA08G26210, ONIVA08G26230, ONIVA08G26250, ONIVA08G26310, ONIVA08G26340, ONIVA08G26380, ONIVA08G26390, ONIVA08G26410, ONIVA08G26420, ONIVA08G26430, ONIVA08G26440, ONIVA08G26450, ONIVA08G26540, ONIVA08G26550, ONIVA08G26560, ONIVA08G26580, ONIVA08G26590, ONIVA08G26630, ONIVA08G26650,
ONIVA08G26690, ONIVA08G26700, ONIVA08G26740, ONIVA08G26780, ONIVA08G26820, ONIVA08G26870, ONIVA08G26890, ONIVA08G26960, ONIVA09G00070, ONIVA09G00080, ONIVA09G00090, ONIVA09G00110, ONIVA09G00120, ONIVA09G00160, ONIVA09G00220, ONIVA09G00300, ONIVA09G00310, ONIVA09G00340, ONIVA09G00360, ONIVA09G00370, ONIVA09G00400, ONIVA09G00430, ONIVA09G00490, ONIVA09G00500, ONIVA09G00510,
ONIVA09G00540, ONIVA09G00550, ONIVA09G00570, ONIVA09G00600, ONIVA09G00640, ONIVA09G00720, ONIVA09G00740, ONIVA09G00760, ONIVA09G00770, ONIVA09G00790, ONIVA09G00800, ONIVA09G00870, ONIVA09G00980, ONIVA09G01020, ONIVA09G01110, ONIVA09G01160, ONIVA09G01170, ONIVA09G01180, ONIVA09G01200, ONIVA09G01250, ONIVA09G01260, ONIVA09G01290, ONIVA09G01300, ONIVA09G01310, ONIVA09G01350,
ONIVA09G01420, ONIVA09G01440, ONIVA09G01490, ONIVA09G01510, ONIVA09G01520, ONIVA09G01540, ONIVA09G01610, ONIVA09G01640, ONIVA09G01650, ONIVA09G01670, ONIVA09G01750, ONIVA09G01760, ONIVA09G01810, ONIVA09G01900, ONIVA09G02000, ONIVA09G02030, ONIVA09G02050, ONIVA09G02120, ONIVA09G02170, ONIVA09G02210, ONIVA09G02220, ONIVA09G02250, ONIVA09G02280, ONIVA09G02360, ONIVA09G02370,
ONIVA09G02450, ONIVA09G02580, ONIVA09G02600, ONIVA09G02610, ONIVA09G02620, ONIVA09G02710, ONIVA09G02790, ONIVA09G02890, ONIVA09G02900, ONIVA09G02910, ONIVA09G02940, ONIVA09G02950, ONIVA09G02960, ONIVA09G02970, ONIVA09G03000, ONIVA09G03020, ONIVA09G03080, ONIVA09G03090, ONIVA09G03110, ONIVA09G03130, ONIVA09G03150, ONIVA09G03160, ONIVA09G03240, ONIVA09G03310, ONIVA09G03320,
ONIVA09G03330, ONIVA09G03370, ONIVA09G03410, ONIVA09G03440, ONIVA09G03490, ONIVA09G03500, ONIVA09G03510, ONIVA09G03530, ONIVA09G03560, ONIVA09G03590, ONIVA09G03620, ONIVA09G03630, ONIVA09G03650, ONIVA09G03670, ONIVA09G03710, ONIVA09G03720, ONIVA09G03780, ONIVA09G03800, ONIVA09G03830, ONIVA09G03860, ONIVA09G03900, ONIVA09G03930, ONIVA09G03940, ONIVA09G03990, ONIVA09G04010,
ONIVA09G04030, ONIVA09G04070, ONIVA09G04090, ONIVA09G04100, ONIVA09G04130, ONIVA09G04140, ONIVA09G04170, ONIVA09G04200, ONIVA09G04210, ONIVA09G04240, ONIVA09G04250, ONIVA09G04280, ONIVA09G04310, ONIVA09G04350, ONIVA09G04370, ONIVA09G04430, ONIVA09G04500, ONIVA09G04530, ONIVA09G04540, ONIVA09G04550, ONIVA09G04560, ONIVA09G04580, ONIVA09G04610, ONIVA09G04630, ONIVA09G04650,
ONIVA09G04700, ONIVA09G04710, ONIVA09G04760, ONIVA09G04780, ONIVA09G04790, ONIVA09G04830, ONIVA09G04910, ONIVA09G04930, ONIVA09G04940, ONIVA09G04970, ONIVA09G04980, ONIVA09G05010, ONIVA09G05080, ONIVA09G05130, ONIVA09G05170, ONIVA09G05180, ONIVA09G05190, ONIVA09G05260, ONIVA09G05280, ONIVA09G05290, ONIVA09G05360, ONIVA09G05370, ONIVA09G05390, ONIVA09G05400, ONIVA09G05450,
ONIVA09G05560, ONIVA09G05570, ONIVA09G05580, ONIVA09G05590, ONIVA09G05600, ONIVA09G05620, ONIVA09G05630, ONIVA09G05770, ONIVA09G05780, ONIVA09G05820, ONIVA09G05830, ONIVA09G05850, ONIVA09G05860, ONIVA09G05880, ONIVA09G05890, ONIVA09G05930, ONIVA09G05950, ONIVA09G05960, ONIVA09G05970, ONIVA09G06070, ONIVA09G06170, ONIVA09G06210, ONIVA09G06250, ONIVA09G06260, ONIVA09G06360,
ONIVA09G06370, ONIVA09G06380, ONIVA09G06390, ONIVA09G06430, ONIVA09G06460, ONIVA09G06470, ONIVA09G06480, ONIVA09G06500, ONIVA09G06520, ONIVA09G06600, ONIVA09G06660, ONIVA09G06690, ONIVA09G06700, ONIVA09G06750, ONIVA09G06790, ONIVA09G06930, ONIVA09G06950, ONIVA09G06980, ONIVA09G07000, ONIVA09G07010, ONIVA09G07030, ONIVA09G07040, ONIVA09G07050, ONIVA09G07070, ONIVA09G07080,
ONIVA09G07100, ONIVA09G07110, ONIVA09G07130, ONIVA09G07140, ONIVA09G07150, ONIVA09G07160, ONIVA09G07170, ONIVA09G07180, ONIVA09G07190, ONIVA09G07210, ONIVA09G07220, ONIVA09G07250, ONIVA09G07290, ONIVA09G07340, ONIVA09G07350, ONIVA09G07370, ONIVA09G07380, ONIVA09G07390, ONIVA09G07420, ONIVA09G07430, ONIVA09G07440, ONIVA09G07450, ONIVA09G07480, ONIVA09G07530, ONIVA09G07540,
ONIVA09G07550, ONIVA09G07630, ONIVA09G07640, ONIVA09G07670, ONIVA09G07690, ONIVA09G07780, ONIVA09G07790, ONIVA09G07800, ONIVA09G07820, ONIVA09G07830, ONIVA09G07880, ONIVA09G07890, ONIVA09G07910, ONIVA09G07940, ONIVA09G07950, ONIVA09G07970, ONIVA09G07980, ONIVA09G08000, ONIVA09G08010, ONIVA09G08030, ONIVA09G08110, ONIVA09G08130, ONIVA09G08180, ONIVA09G08200, ONIVA09G08220,
ONIVA09G08230, ONIVA09G08330, ONIVA09G08340, ONIVA09G08350, ONIVA09G08360, ONIVA09G08370, ONIVA09G08460, ONIVA09G08520, ONIVA09G08610, ONIVA09G08630, ONIVA09G08640, ONIVA09G08710, ONIVA09G08720, ONIVA09G08730, ONIVA09G08790, ONIVA09G08860, ONIVA09G08920, ONIVA09G08930, ONIVA09G08970, ONIVA09G08990, ONIVA09G09010, ONIVA09G09020, ONIVA09G09050, ONIVA09G09060, ONIVA09G09080,
ONIVA09G09120, ONIVA09G09160, ONIVA09G09170, ONIVA09G09220, ONIVA09G09270, ONIVA09G09280, ONIVA09G09310, ONIVA09G09330, ONIVA09G09450, ONIVA09G09470, ONIVA09G09480, ONIVA09G09490, ONIVA09G09510, ONIVA09G09540, ONIVA09G09550, ONIVA09G09560, ONIVA09G09570, ONIVA09G09590, ONIVA09G09600, ONIVA09G09610, ONIVA09G09620, ONIVA09G09660, ONIVA09G09680, ONIVA09G09690, ONIVA09G09710,
ONIVA09G09720, ONIVA09G09760, ONIVA09G09800, ONIVA09G09830, ONIVA09G09840, ONIVA09G09850, ONIVA09G09870, ONIVA09G09900, ONIVA09G09920, ONIVA09G09930, ONIVA09G09940, ONIVA09G09960, ONIVA09G10010, ONIVA09G10020, ONIVA09G10080, ONIVA09G10090, ONIVA09G10110, ONIVA09G10120, ONIVA09G10130, ONIVA09G10140, ONIVA09G10180, ONIVA09G10190, ONIVA09G10220, ONIVA09G10230, ONIVA09G10300,
ONIVA09G10320, ONIVA09G10400, ONIVA09G10410, ONIVA09G10420, ONIVA09G10450, ONIVA09G10470, ONIVA09G10520, ONIVA09G10580, ONIVA09G10590, ONIVA09G10610, ONIVA09G10620, ONIVA09G10640, ONIVA09G10690, ONIVA09G10720, ONIVA09G10740, ONIVA09G10780, ONIVA09G10820, ONIVA09G10830, ONIVA09G10870, ONIVA09G10890, ONIVA09G10950, ONIVA09G10960, ONIVA09G10970, ONIVA09G10990, ONIVA09G11030,
ONIVA09G11050, ONIVA09G11060, ONIVA09G11110, ONIVA09G11120, ONIVA09G11160, ONIVA09G11200, ONIVA09G11210, ONIVA09G11270, ONIVA09G11290, ONIVA09G11300, ONIVA09G11370, ONIVA09G11380, ONIVA09G11400, ONIVA09G11410, ONIVA09G11460, ONIVA09G11520, ONIVA09G11560, ONIVA09G11590, ONIVA09G11630, ONIVA09G11640, ONIVA09G11670, ONIVA09G11680, ONIVA09G11700, ONIVA09G11730, ONIVA09G11790,
ONIVA09G11830, ONIVA09G11840, ONIVA09G11870, ONIVA09G11890, ONIVA09G11910, ONIVA09G11930, ONIVA09G11950, ONIVA09G11960, ONIVA09G11980, ONIVA09G11990, ONIVA09G12010, ONIVA09G12040, ONIVA09G12050, ONIVA09G12060, ONIVA09G12080, ONIVA09G12090, ONIVA09G12100, ONIVA09G12170, ONIVA09G12190, ONIVA09G12210, ONIVA09G12230, ONIVA09G12270, ONIVA09G12300, ONIVA09G12310, ONIVA09G12360,
ONIVA09G12370, ONIVA09G12380, ONIVA09G12390, ONIVA09G12520, ONIVA09G12610, ONIVA09G12630, ONIVA09G12640, ONIVA09G12660, ONIVA09G12680, ONIVA09G12690, ONIVA09G12700, ONIVA09G12710, ONIVA09G12740, ONIVA09G12770, ONIVA09G12790, ONIVA09G12820, ONIVA09G12830, ONIVA09G12840, ONIVA09G12890, ONIVA09G12920, ONIVA09G12970, ONIVA09G13020, ONIVA09G13040, ONIVA09G13060, ONIVA09G13140,
ONIVA09G13230, ONIVA09G13240, ONIVA09G13260, ONIVA09G13280, ONIVA09G13300, ONIVA09G13320, ONIVA09G13330, ONIVA09G13360, ONIVA09G13370, ONIVA09G13430, ONIVA09G13450, ONIVA09G13480, ONIVA09G13520, ONIVA09G13550, ONIVA09G13570, ONIVA09G13580, ONIVA09G13590, ONIVA09G13620, ONIVA09G13660, ONIVA09G13670, ONIVA09G13680, ONIVA09G13710, ONIVA09G13720, ONIVA09G13730, ONIVA09G13740,
ONIVA09G13770, ONIVA09G13800, ONIVA09G13810, ONIVA09G13820, ONIVA09G13880, ONIVA09G13900, ONIVA09G13930, ONIVA09G13950, ONIVA09G13960, ONIVA09G14040, ONIVA09G14070, ONIVA09G14080, ONIVA09G14120, ONIVA09G14210, ONIVA09G14220, ONIVA09G14240, ONIVA09G14250, ONIVA09G14260, ONIVA09G14310, ONIVA09G14320, ONIVA09G14360, ONIVA09G14380, ONIVA09G14390, ONIVA09G14400, ONIVA09G14420,
ONIVA09G14430, ONIVA09G14450, ONIVA09G14460, ONIVA09G14470, ONIVA09G14480, ONIVA09G14520, ONIVA09G14550, ONIVA09G14570, ONIVA09G14580, ONIVA09G14590, ONIVA09G14610, ONIVA09G14630, ONIVA09G14640, ONIVA09G14670, ONIVA09G14690, ONIVA09G14740, ONIVA09G14750, ONIVA09G14790, ONIVA09G14850, ONIVA09G14870, ONIVA09G14880, ONIVA09G14890, ONIVA09G14990, ONIVA09G15010, ONIVA09G15020,
ONIVA09G15030, ONIVA09G15040, ONIVA09G15100, ONIVA09G15110, ONIVA09G15130, ONIVA09G15140, ONIVA09G15150, ONIVA09G15180, ONIVA09G15220, ONIVA09G15240, ONIVA09G15260, ONIVA09G15280, ONIVA09G15350, ONIVA09G15360, ONIVA09G15390, ONIVA09G15400, ONIVA09G15410, ONIVA09G15420, ONIVA09G15440, ONIVA09G15450, ONIVA09G15460, ONIVA09G15470, ONIVA09G15500, ONIVA09G15520, ONIVA09G15530,
ONIVA09G15550, ONIVA09G15580, ONIVA09G15600, ONIVA09G15610, ONIVA09G15620, ONIVA09G15630, ONIVA09G15660, ONIVA09G15680, ONIVA09G15700, ONIVA09G15710, ONIVA09G15730, ONIVA09G15790, ONIVA09G15830, ONIVA09G15840, ONIVA09G15870, ONIVA09G15880, ONIVA09G15890, ONIVA09G15900, ONIVA09G15910, ONIVA09G15950, ONIVA09G15970, ONIVA09G16020, ONIVA09G16040, ONIVA09G16050, ONIVA09G16070,
ONIVA09G16110, ONIVA09G16120, ONIVA09G16180, ONIVA09G16200, ONIVA09G16210, ONIVA09G16250, ONIVA09G16260, ONIVA09G16270, ONIVA09G16420, ONIVA09G16430, ONIVA09G16440, ONIVA09G16450, ONIVA09G16470, ONIVA09G16480, ONIVA09G16490, ONIVA09G16510, ONIVA09G16520, ONIVA09G16530, ONIVA09G16540, ONIVA09G16550, ONIVA09G16560, ONIVA09G16570, ONIVA09G16600, ONIVA09G16620, ONIVA09G16630,
ONIVA09G16680, ONIVA09G16700, ONIVA09G16710, ONIVA09G16720, ONIVA09G16750, ONIVA09G16760, ONIVA09G16770, ONIVA09G16780, ONIVA09G16790, ONIVA09G16800, ONIVA09G16810, ONIVA09G16830, ONIVA09G16840, ONIVA09G16850, ONIVA09G16930, ONIVA09G17000, ONIVA09G17050, ONIVA09G17060, ONIVA09G17070, ONIVA09G17090, ONIVA09G17120, ONIVA09G17130, ONIVA09G17150, ONIVA09G17200, ONIVA09G17210,
ONIVA09G17220, ONIVA09G17270, ONIVA09G17280, ONIVA09G17300, ONIVA09G17310, ONIVA09G17370, ONIVA09G17380, ONIVA09G17410, ONIVA09G17460, ONIVA09G17480, ONIVA09G17500, ONIVA09G17530, ONIVA09G17540, ONIVA09G17550, ONIVA09G17580, ONIVA09G17600, ONIVA09G17610, ONIVA09G17620, ONIVA09G17700, ONIVA09G17720, ONIVA09G17770, ONIVA09G17800, ONIVA09G17820, ONIVA09G17830, ONIVA09G17850,
ONIVA09G17870, ONIVA09G17880, ONIVA09G17910, ONIVA09G17940, ONIVA09G17970, ONIVA09G18000, ONIVA09G18010, ONIVA09G18020, ONIVA09G18030, ONIVA09G18060, ONIVA09G18080, ONIVA09G18100, ONIVA09G18120, ONIVA09G18130, ONIVA09G18140, ONIVA09G18150, ONIVA09G18170, ONIVA09G18190, ONIVA09G18230, ONIVA09G18240, ONIVA09G18250, ONIVA09G18260, ONIVA09G18270, ONIVA09G18280, ONIVA09G18290,
ONIVA09G18300, ONIVA09G18330, ONIVA09G18340, ONIVA09G18350, ONIVA09G18390, ONIVA09G18400, ONIVA09G18430, ONIVA09G18440, ONIVA09G18450, ONIVA09G18470, ONIVA09G18480, ONIVA09G18510, ONIVA09G18520, ONIVA09G18530, ONIVA09G18550, ONIVA09G18600, ONIVA09G18610, ONIVA09G18670, ONIVA09G18690, ONIVA09G18710, ONIVA09G18720, ONIVA09G18740, ONIVA09G18750, ONIVA09G18770, ONIVA09G18780,
ONIVA09G18810, ONIVA09G18840, ONIVA09G18880, ONIVA09G18900, ONIVA09G18910, ONIVA09G18920, ONIVA09G18940, ONIVA09G18950, ONIVA09G18960, ONIVA09G18970, ONIVA09G19010, ONIVA09G19030, ONIVA09G19040, ONIVA09G19050, ONIVA09G19080, ONIVA09G19090, ONIVA09G19100, ONIVA09G19110, ONIVA09G19120, ONIVA09G19140, ONIVA09G19150, ONIVA09G19170, ONIVA09G19190, ONIVA09G19200, ONIVA09G19220,
ONIVA09G19240, ONIVA09G19250, ONIVA09G19280, ONIVA09G19310, ONIVA09G19320, ONIVA09G19330, ONIVA09G19340, ONIVA09G19350, ONIVA09G19440, ONIVA09G19470, ONIVA09G19480, ONIVA09G19490, ONIVA09G19510, ONIVA09G19520, ONIVA09G19530, ONIVA09G19540, ONIVA09G19550, ONIVA09G19560, ONIVA09G19600, ONIVA09G19670, ONIVA09G19690, ONIVA09G19710, ONIVA09G19730, ONIVA09G19820, ONIVA09G19870,
ONIVA09G19880, ONIVA09G19900, ONIVA09G19910, ONIVA09G19930, ONIVA09G19970, ONIVA09G20030, ONIVA09G20060, ONIVA09G20140, ONIVA09G20160, ONIVA09G20190, ONIVA09G20210, ONIVA09G20230, ONIVA09G20240, ONIVA09G20260, ONIVA09G20280, ONIVA09G20300, ONIVA09G20310, ONIVA09G20340, ONIVA09G20350, ONIVA09G20380, ONIVA09G20400, ONIVA09G20430, ONIVA09G20470, ONIVA09G20490, ONIVA09G20500,
ONIVA09G20570, ONIVA09G20580, ONIVA09G20630, ONIVA09G20670, ONIVA09G20680, ONIVA09G20690, ONIVA09G20700, ONIVA09G20790, ONIVA09G20850, ONIVA09G20880, ONIVA10G00010, ONIVA10G00060, ONIVA10G00070, ONIVA10G00120, ONIVA10G00130, ONIVA10G00170, ONIVA10G00180, ONIVA10G00190, ONIVA10G00210, ONIVA10G00260, ONIVA10G00270, ONIVA10G00280, ONIVA10G00290, ONIVA10G00300, ONIVA10G00310,
ONIVA10G00360, ONIVA10G00370, ONIVA10G00380, ONIVA10G00420, ONIVA10G00530, ONIVA10G00580, ONIVA10G00600, ONIVA10G00620, ONIVA10G00640, ONIVA10G00660, ONIVA10G00710, ONIVA10G00720, ONIVA10G00730, ONIVA10G00940, ONIVA10G00960, ONIVA10G01070, ONIVA10G01090, ONIVA10G01120, ONIVA10G01150, ONIVA10G01160, ONIVA10G01170, ONIVA10G01210, ONIVA10G01230, ONIVA10G01250, ONIVA10G01270,
ONIVA10G01280, ONIVA10G01300, ONIVA10G01310, ONIVA10G01340, ONIVA10G01360, ONIVA10G01380, ONIVA10G01440, ONIVA10G01480, ONIVA10G01520, ONIVA10G01540, ONIVA10G01580, ONIVA10G01600, ONIVA10G01620, ONIVA10G01630, ONIVA10G01650, ONIVA10G01680, ONIVA10G01700, ONIVA10G01790, ONIVA10G01800, ONIVA10G01850, ONIVA10G01910, ONIVA10G01920, ONIVA10G01950, ONIVA10G01990, ONIVA10G02000,
ONIVA10G02090, ONIVA10G02130, ONIVA10G02170, ONIVA10G02180, ONIVA10G02200, ONIVA10G02210, ONIVA10G02230, ONIVA10G02240, ONIVA10G02260, ONIVA10G02280, ONIVA10G02300, ONIVA10G02330, ONIVA10G02350, ONIVA10G02380, ONIVA10G02390, ONIVA10G02420, ONIVA10G02470, ONIVA10G02510, ONIVA10G02550, ONIVA10G02560, ONIVA10G02600, ONIVA10G02610, ONIVA10G02650, ONIVA10G02660, ONIVA10G02670,
ONIVA10G02680, ONIVA10G02700, ONIVA10G02710, ONIVA10G02770, ONIVA10G02780, ONIVA10G02790, ONIVA10G02820, ONIVA10G02830, ONIVA10G02840, ONIVA10G02850, ONIVA10G02860, ONIVA10G02870, ONIVA10G02880, ONIVA10G02900, ONIVA10G02910, ONIVA10G02930, ONIVA10G02960, ONIVA10G02970, ONIVA10G02980, ONIVA10G03030, ONIVA10G03040, ONIVA10G03070, ONIVA10G03100, ONIVA10G03120, ONIVA10G03180,
ONIVA10G03190, ONIVA10G03200, ONIVA10G03210, ONIVA10G03220, ONIVA10G03250, ONIVA10G03260, ONIVA10G03300, ONIVA10G03320, ONIVA10G03360, ONIVA10G03400, ONIVA10G03510, ONIVA10G03570, ONIVA10G03590, ONIVA10G03600, ONIVA10G03660, ONIVA10G03680, ONIVA10G03730, ONIVA10G03750, ONIVA10G03770, ONIVA10G03790, ONIVA10G03830, ONIVA10G03850, ONIVA10G03880, ONIVA10G03900, ONIVA10G03910,
ONIVA10G03930, ONIVA10G03940, ONIVA10G03980, ONIVA10G04070, ONIVA10G04080, ONIVA10G04190, ONIVA10G04200, ONIVA10G04240, ONIVA10G04260, ONIVA10G04280, ONIVA10G04290, ONIVA10G04320, ONIVA10G04340, ONIVA10G04380, ONIVA10G04390, ONIVA10G04460, ONIVA10G04470, ONIVA10G04610, ONIVA10G04710, ONIVA10G04750, ONIVA10G04780, ONIVA10G04790, ONIVA10G04800, ONIVA10G04820, ONIVA10G04850,
ONIVA10G04860, ONIVA10G05000, ONIVA10G05030, ONIVA10G05060, ONIVA10G05100, ONIVA10G05120, ONIVA10G05180, ONIVA10G05240, ONIVA10G05250, ONIVA10G05270, ONIVA10G05280, ONIVA10G05300, ONIVA10G05320, ONIVA10G05330, ONIVA10G05390, ONIVA10G05400, ONIVA10G05420, ONIVA10G05570, ONIVA10G05580, ONIVA10G05680, ONIVA10G05710, ONIVA10G05810, ONIVA10G05830, ONIVA10G05860, ONIVA10G05940,
ONIVA10G05980, ONIVA10G06010, ONIVA10G06040, ONIVA10G06060, ONIVA10G06070, ONIVA10G06090, ONIVA10G06110, ONIVA10G06130, ONIVA10G06140, ONIVA10G06150, ONIVA10G06220, ONIVA10G06240, ONIVA10G06260, ONIVA10G06370, ONIVA10G06400, ONIVA10G06420, ONIVA10G06440, ONIVA10G06510, ONIVA10G06520, ONIVA10G06540, ONIVA10G06560, ONIVA10G06570, ONIVA10G06580, ONIVA10G06590, ONIVA10G06630,
ONIVA10G06670, ONIVA10G06690, ONIVA10G06700, ONIVA10G06710, ONIVA10G06730, ONIVA10G06780, ONIVA10G06790, ONIVA10G06800, ONIVA10G06810, ONIVA10G06830, ONIVA10G06840, ONIVA10G06960, ONIVA10G06970, ONIVA10G07040, ONIVA10G07090, ONIVA10G07100, ONIVA10G07110, ONIVA10G07120, ONIVA10G07140, ONIVA10G07170, ONIVA10G07240, ONIVA10G07250, ONIVA10G07270, ONIVA10G07280, ONIVA10G07310,
ONIVA10G07340, ONIVA10G07350, ONIVA10G07360, ONIVA10G07430, ONIVA10G07480, ONIVA10G07490, ONIVA10G07520, ONIVA10G07530, ONIVA10G07540, ONIVA10G07650, ONIVA10G07690, ONIVA10G07700, ONIVA10G07710, ONIVA10G07760, ONIVA10G07770, ONIVA10G07780, ONIVA10G07830, ONIVA10G07850, ONIVA10G07860, ONIVA10G07930, ONIVA10G07950, ONIVA10G07980, ONIVA10G07990, ONIVA10G08010, ONIVA10G08070,
ONIVA10G08080, ONIVA10G08090, ONIVA10G08110, ONIVA10G08160, ONIVA10G08170, ONIVA10G08230, ONIVA10G08270, ONIVA10G08280, ONIVA10G08290, ONIVA10G08300, ONIVA10G08310, ONIVA10G08320, ONIVA10G08340, ONIVA10G08400, ONIVA10G08450, ONIVA10G08460, ONIVA10G08480, ONIVA10G08500, ONIVA10G08510, ONIVA10G08520, ONIVA10G08550, ONIVA10G08560, ONIVA10G08570, ONIVA10G08620, ONIVA10G08630,
ONIVA10G08640, ONIVA10G08650, ONIVA10G08710, ONIVA10G08720, ONIVA10G08730, ONIVA10G08750, ONIVA10G08760, ONIVA10G08770, ONIVA10G08780, ONIVA10G08790, ONIVA10G08820, ONIVA10G08860, ONIVA10G08870, ONIVA10G08880, ONIVA10G08890, ONIVA10G08900, ONIVA10G08920, ONIVA10G08930, ONIVA10G08940, ONIVA10G08960, ONIVA10G09000, ONIVA10G09020, ONIVA10G09030, ONIVA10G09050, ONIVA10G09070,
ONIVA10G09100, ONIVA10G09110, ONIVA10G09130, ONIVA10G09140, ONIVA10G09180, ONIVA10G09190, ONIVA10G09200, ONIVA10G09210, ONIVA10G09260, ONIVA10G09280, ONIVA10G09290, ONIVA10G09310, ONIVA10G09440, ONIVA10G09460, ONIVA10G09490, ONIVA10G09500, ONIVA10G09530, ONIVA10G09590, ONIVA10G09620, ONIVA10G09630, ONIVA10G09640, ONIVA10G09660, ONIVA10G09670, ONIVA10G09680, ONIVA10G09740,
ONIVA10G09860, ONIVA10G09890, ONIVA10G09900, ONIVA10G09920, ONIVA10G09930, ONIVA10G09940, ONIVA10G09950, ONIVA10G09970, ONIVA10G09980, ONIVA10G10000, ONIVA10G10040, ONIVA10G10050, ONIVA10G10070, ONIVA10G10100, ONIVA10G10140, ONIVA10G10150, ONIVA10G10220, ONIVA10G10240, ONIVA10G10270, ONIVA10G10280, ONIVA10G10330, ONIVA10G10350, ONIVA10G10370, ONIVA10G10420, ONIVA10G10430,
ONIVA10G10440, ONIVA10G10460, ONIVA10G10490, ONIVA10G10530, ONIVA10G10570, ONIVA10G10580, ONIVA10G10590, ONIVA10G10630, ONIVA10G10640, ONIVA10G10650, ONIVA10G10660, ONIVA10G10670, ONIVA10G10680, ONIVA10G10690, ONIVA10G10740, ONIVA10G10750, ONIVA10G10760, ONIVA10G10820, ONIVA10G10830, ONIVA10G10840, ONIVA10G10850, ONIVA10G10860, ONIVA10G10920, ONIVA10G11010, ONIVA10G11040,
ONIVA10G11070, ONIVA10G11080, ONIVA10G11090, ONIVA10G11210, ONIVA10G11380, ONIVA10G11410, ONIVA10G11420, ONIVA10G11460, ONIVA10G11480, ONIVA10G11500, ONIVA10G11510, ONIVA10G11520, ONIVA10G11550, ONIVA10G11560, ONIVA10G11590, ONIVA10G11610, ONIVA10G11620, ONIVA10G11630, ONIVA10G11640, ONIVA10G11660, ONIVA10G11670, ONIVA10G11680, ONIVA10G11690, ONIVA10G11700, ONIVA10G11730

Regulon: ONIVA09G01190 targets
